LPS lipid A biosynthesis in Actinomadura pelletieri DSM 43383

Class: Bacterial outer membrane biogenesis. Proteins placed by automatic annotation (unreviewed entries).

Member: UDP-N-acetylglucosamine diphosphorylase (EC 2.7.7.23); glucosamine-1-phosphate N-acetyltransferase (EC 2.3.1.157). Genes: glmU (BZB76_4898, A0A495QIT0)
  N-acetyl-alpha-D-glucosamine 1-phosphate + UTP + H(+) = UDP-N-acetyl-alpha-D-glucosamine + diphosphate [RHEA:13509]
  alpha-D-glucosamine 1-phosphate + acetyl-CoA = N-acetyl-alpha-D-glucosamine 1-phosphate + CoA + H(+) [RHEA:13725]
